# Pantothenate and CoA biosynthesis - Candidatus Ishikawaella capsulata
KEGG pathway icp00770
Organism: Candidatus Ishikawaella capsulata (Prokaryotes > Bacteria > Enterobacteria > Ishikawella)
Genes are placed on KEGG's reference pathway by orthology. The organism may not use every step.
Class: Metabolism > Metabolism of cofactors and vitamins

[Reactions]
  3-Methyl-2-oxobutanoic acid => 2-Dehydropantoate. 5,10-Methylenetetrahydrofolate + 3-Methyl-2-oxobutanoic acid + H2O <=> Tetrahydrofolate + 2-Dehydropantoate (R01226, EC 2.1.2.11). Catalysed by 3-methyl-2-oxobutanoate hydroxymethyltransferase: panB (ICMP_212).
  (R)-Pantoate + beta-Alanine => Pantothenate. ATP + (R)-Pantoate + beta-Alanine <=> AMP + Diphosphate + Pantothenate (R02473, EC 6.3.2.1). Catalysed by pantoate--beta-alanine ligase: panC (ICMP_213).
  Dephospho-CoA => CoA. ATP + Dephospho-CoA <=> ADP + CoA (R00130, EC 2.7.1.24). Catalysed by dephospho-CoA kinase: coaE (ICMP_387).
  CoA + Apo-[acyl-carrier protein] => Acyl-carrier protein + Adenosine 3',5'-bisphosphate. CoA + Apo-[acyl-carrier protein] <=> Adenosine 3',5'-bisphosphate + Acyl-carrier protein (R01625, EC 2.7.8.7). Catalysed by holo-[acyl-carrier protein] synthase: acpS (ICMP_449).
  Pyruvate => (S)-2-Acetolactate. (S)-2-Acetolactate + CO2 <=> 2 Pyruvate (R00226, EC 2.2.1.6). Catalysed by acetolactate synthase I/II/III large subunit: ilvI (ICMP_405); acetolactate synthase I/III small subunit: ilvH (ICMP_404).
  (S)-2-Acetolactate => (R)-2,3-Dihydroxy-3-methylbutanoate. (R)-2,3-Dihydroxy-3-methylbutanoate + NADP+ <=> (S)-2-Acetolactate + NADPH + H+ (R04439, EC 1.1.1.86). Catalysed by ketol-acid reductoisomerase: ilvC (ICMP_038).
  (R)-2,3-Dihydroxy-3-methylbutanoate => 3-Methyl-2-oxobutanoic acid. (R)-2,3-Dihydroxy-3-methylbutanoate <=> 3-Methyl-2-oxobutanoic acid + H2O (R04441, EC 4.2.1.9). Catalysed by dihydroxy-acid dehydratase: ilvD (ICMP_036).
